Organism: Setaria italica
Source: MapMan bin assignment (PLAZA 5.0)

Genes assigned to this bin (8):
Seita.1G092900 Seita.2G050800 Seita.3G105100 Seita.5G164000 Seita.5G211700 Seita.8G220300 Seita.9G057000 Seita.9G161600

MapMan bin: Cell wall organisation > cell wall proteins > hydroxyproline-rich glycoprotein activities > extensin activities > LRR-domain extensin
Identifier: 21.4.1.3.2
Parent bin: Cell wall organisation > cell wall proteins > hydroxyproline-rich glycoprotein activities > extensin activities
